MapMan bin: Redox homeostasis > thiol-based redox regulation > thioredoxin activities > X-type thioredoxin
Species: Lupinus albus
Database: MapMan bin assignment (PLAZA 5.0)
Identifier: 10.4.3.4
Parent bin: Redox homeostasis > thiol-based redox regulation > thioredoxin activities

Genes assigned to this bin (1):
- Lalb_Chr02g0143601
